# GlycosylTransferase family GT57

CAZy family.
Activities in Family: Dolichyl-P-Glc:Glc1Man9GlcNAc2-PP-dolichol α-1,3-glucosyltransferase (EC 2.4.1.265); Dolichyl-P-Glc:Man9GlcNAc2-PP-dolichol α-1,3-glucosyltransferase (EC 2.4.1.267);
Mechanism: Inverting
3D Structure Status: GT-C
Note: These enzymes use dolichol-P-glucose as the sugar donor.

Characterized enzymes:
Dol-P-Glc: Man9GlcNAc2-PP-Dol α-1,3-glucosyltransferase (Alg6;My046), EC 2.4.1.267 - Homo sapiens; GenBank AAD41466.1; UniProt B3KMU2, B4DHV8, Q9Y672
Dol-P-Glc: GlcMan9GlcNAc2-PP-Dol α-1,3-glucosyltransferase (Alg8), EC 2.4.1.265 - Homo sapiens; GenBank AAH01133.1; UniProt A0A024R5K5, A0A0S2Z5N3, B3KQL8, Q9BVK2
Dol-P-Glc: Man9GlcNAc2-PP-Dol α-1,3-glucosyltransferase (Alg6;YOR002w;UNA544), EC 2.4.1.267 - Saccharomyces cerevisiae S288c; GenBank AAC49481.1; UniProt Q12001; PDB 6SNH, 6SNI
Dol-P-Glc: GlcMan9GlcNAc2-PP-Dol α-1,3-glucosyltransferase (Alg8;YOR067c;YOR29-18), EC 2.4.1.265 - Saccharomyces cerevisiae S288c; GenBank CAA53533.1; UniProt P40351
α-1,3-glucosyltransferase (Alg6;YALI0D17028g), EC 2.4.1.267 - Yarrowia lipolytica CLIB122; GenBank CAG81113.1; UniProt Q6C8U0